IFNA8
Organism: Pan troglodytes

Receptors in cell-cell communication lists:
1. IFNAR1: listed by ConnectomeDB2025; inferred from the human pair; PMID 17174979, 21856167, 7932753
2. IFNAR2: listed by ConnectomeDB2025; inferred from the human pair; PMID 17174979, 21856167, 8969169